UMP biosynthesis via salvage pathway in Vibrio qinghaiensis

Class: Pyrimidine metabolism. Proteins placed by automatic annotation (unreviewed entries).

Sub-pathway: UMP from uridine
Step 1 of 1: uridine/cytidine kinase (EC 2.7.1.48). Genes: udk (CCZ37_08415, A0A223MZ04)
  uridine + ATP = UMP + ADP + H(+) [RHEA:16825]
  cytidine + ATP = CMP + ADP + H(+) [RHEA:24674]

Sub-pathway: uracil from uridine (phosphorylase route)
Step 1 of 1: uridine phosphorylase (EC 2.4.2.3); pyrimidine-nucleoside phosphorylase (EC 2.4.2.2). Genes: CCZ37_08435 (A0A223MYJ5)
  uridine + phosphate = alpha-D-ribose 1-phosphate + uracil [RHEA:24388]

Sub-pathway: UMP from uracil
Step 1 of 1: uracil phosphoribosyltransferase (EC 2.4.2.9). Genes: upp (CCZ37_09740, A0A223MZ51)
  UMP + diphosphate = 5-phospho-alpha-D-ribose 1-diphosphate + uracil [RHEA:13017]
